L-proline biosynthesis in Roseimaritima ulvae

Class: Amino-acid biosynthesis. Proteins placed by automatic annotation (unreviewed entries).

Sub-pathway: L-glutamate 5-semialdehyde from L-glutamate
Step 1 of 2: glutamate 5-kinase (EC 2.7.2.11). Genes: proB (UC8_09950, A0A5B9QJE9)
  L-glutamate + ATP = L-glutamyl 5-phosphate + ADP [RHEA:14877]
Step 2 of 2: glutamate-5-semialdehyde dehydrogenase (EC 1.2.1.41). Genes: proA (UC8_15060, A0A5B9QZT2)
  L-glutamate 5-semialdehyde + phosphate + NADP(+) = L-glutamyl 5-phosphate + NADPH + H(+) [RHEA:19541]

Sub-pathway: L-proline from L-glutamate 5-semialdehyde
Step 1 of 1: pyrroline-5-carboxylate reductase (EC 1.5.1.2). Genes: proC (UC8_47200, A0A5B9QUH3)
  L-proline + NADP(+) = (S)-1-pyrroline-5-carboxylate + NADPH + 2 H(+) [RHEA:14109]
  L-proline + NAD(+) = (S)-1-pyrroline-5-carboxylate + NADH + 2 H(+) [RHEA:14105]
